Organism: Ceratophyllum demersum
Source: MapMan bin assignment (PLAZA 5.0)

Genes assigned to this bin (3):
- CDE02G2308
- CDE04G3576
- CDE08G0668

MapMan bin: Vesicle trafficking > post-Golgi trafficking > vacuolar protein sorting > storage vacuole sorting receptor (RMR)
Identifier: 22.3.3.2
Parent bin: Vesicle trafficking > post-Golgi trafficking > vacuolar protein sorting
